Organism: Homo sapiens

Predicted complexes listed under this subunit:
- CPXCR1, ZFYVE19, [this subunit] [hu.MAP3]
- CPXCR1, FNIP1, [this subunit], FNIP2 [hu.MAP3]
- TIPRL, [this subunit], XPNPEP1 [Havugimana2012]
- CPXCR1, FNIP1, [this subunit], FNIP2, ZNF215 [hu.MAP3]

Subunit: VTA1